Organism: Sandarakinorhabdus fusca. Proteins placed by automatic annotation (unreviewed entries).

Sub-pathway: L-glutamate 5-semialdehyde from L-glutamate
Step 1 of 2: glutamate 5-kinase (EC 2.7.2.11). Genes: proB (F3168_11520, A0A7C9KY59)
  L-glutamate + ATP = L-glutamyl 5-phosphate + ADP [RHEA:14877]
Step 2 of 2: glutamate-5-semialdehyde dehydrogenase (EC 1.2.1.41). Genes: proA (F3168_11525, A0A7C9LH08)
  L-glutamate 5-semialdehyde + phosphate + NADP(+) = L-glutamyl 5-phosphate + NADPH + H(+) [RHEA:19541]

Sub-pathway: L-proline from L-glutamate 5-semialdehyde
Step 1 of 1: pyrroline-5-carboxylate reductase (EC 1.5.1.2). Genes: proC (F3168_14800, A0A7C9KKA1)
  L-proline + NAD(+) = (S)-1-pyrroline-5-carboxylate + NADH + 2 H(+) [RHEA:14105]
  L-proline + NADP(+) = (S)-1-pyrroline-5-carboxylate + NADPH + 2 H(+) [RHEA:14109]

Pathway: L-proline biosynthesis (amino-acid biosynthesis) in Sandarakinorhabdus fusca.
